L-serine biosynthesis in Natrialba swarupiae

Class: Amino-acid biosynthesis. Proteins placed by automatic annotation (unreviewed entries).

Sub-pathway: L-serine from 3-phospho-D-glycerate
Step 1 of 3: phosphoglycerate dehydrogenase (EC 1.1.1.95). Genes: FYC77_16960 (A0A5D5AG73), FYC77_00660 (A0A5D5APL4)
  (2R)-3-phosphoglycerate + NAD(+) = 3-phosphooxypyruvate + NADH + H(+) [RHEA:12641]

Not placed at a step:
Other members. Genes: serB (FYC77_16985, A0A5D5AMY7)
